GDP-L-fucose biosynthesis I (from GDP-D-mannose)

Organism: Helianthus annuus
Source: Plant Reactome R-HAN-1119620

Inferred computationally, by protein orthology, from the curated rice pathway; names of forms and residue numbers follow that pathway's proteins.

Parent pathway: Carbohydrate metabolism

Steps in order:

Step 1: GDP-mannose 4,6-dehydratase
Reaction: GDP-Man [cytosol] -> H2O [cytosol] + GDP-4-dehydro-6-deoxy-D-mannose [cytoplasm]
Catalyst: GDP-mannose 4,6-dehydratase [Golgi membrane], GDP-mannose 4,6-dehydratase activity (EC 4.2.1.47)
Where:
  GDP-Man = GDP-alpha-D-mannose(2-)
  GDP-4-dehydro-6-deoxy-D-mannose = GDP-4-dehydro-6-deoxy-alpha-D-mannose
  GDP-mannose 4,6-dehydratase = any of Homologues of UDP-glucuronate 4-epimerase (LOC_OS09G32670.1), LOC110889491, Homologues of UDP-glucuronate 4-epimerase (LOC_OS02G54890.1), Homologues of NAD dependent epimerase/dehydratase family protein (LOC_OS08G03570.1), LOC110872571, Homologues of UDP-glucuronate 4-epimerase (LOC_OS03G14540.1), Homologues of UEL-1, Homologues of NAD dependent epimerase/dehydratase family domain containing protein (LOC_OS03G17000.1), LOC110913581
  Homologues of UDP-glucuronate 4-epimerase (LOC_OS09G32670.1) = any of LOC110908559, LOC110927277
  Homologues of UDP-glucuronate 4-epimerase (LOC_OS02G54890.1) = any of LOC118482729, LOC110928921, LOC110940374
  Homologues of NAD dependent epimerase/dehydratase family protein (LOC_OS08G03570.1) = any of LOC110918468, LOC110920876, LOC110937460, LOC110863908
  Homologues of UDP-glucuronate 4-epimerase (LOC_OS03G14540.1) = any of LOC110931105, HanXRQr2_Chr13g0617271, HanXRQr2_Chr13g0615591, LOC110915639, HanXRQr2_Chr13g0615321, HanXRQr2_Chr13g0615951, HanXRQr2_Chr13g0615121, HanXRQr2_Chr13g0615041, LOC110900281, LOC110917666, LOC110897658, HanXRQr2_Chr13g0615271, HanXRQr2_Chr13g0617441, HanXRQr2_Chr13g0617661
  Homologues of UEL-1 = any of LOC110918468, LOC110920876, LOC110937460, LOC110863908
  Homologues of NAD dependent epimerase/dehydratase family domain containing protein (LOC_OS03G17000.1) = any of HanXRQr2_Chr16g0740771, LOC110938605, HanXRQr2_Chr13g0616781
Leads to: step 2

Step 2: GDP-L-fucose synthase
Reaction: NADPH [cytosol] + GDP-4-dehydro-6-deoxy-D-mannose [cytoplasm] -> NADP+ [cytosol] + GDP-Fuc [cytosol]
Catalyst: Homologues of synthase (LOC_OS06G44270.1) [cytosol], GDP-L-fucose synthase activity (EC 1.1.1.271)
Where:
  GDP-Fuc = GDP-L-fucose
  Homologues of synthase (LOC_OS06G44270.1) = any of LOC110910521, LOC110864803

Genes (31): HanXRQr2_Chr13g0615041, HanXRQr2_Chr13g0615121, HanXRQr2_Chr13g0615271, HanXRQr2_Chr13g0615321, HanXRQr2_Chr13g0615591, HanXRQr2_Chr13g0615951, HanXRQr2_Chr13g0616781, HanXRQr2_Chr13g0617271, HanXRQr2_Chr13g0617441, HanXRQr2_Chr13g0617661, HanXRQr2_Chr16g0740771, LOC110863908, LOC110864803, LOC110872571, LOC110889491, LOC110897658, LOC110900281, LOC110908559, LOC110910521, LOC110913581, LOC110915639, LOC110917666, LOC110918468, LOC110920876, LOC110927277, LOC110928921, LOC110931105, LOC110937460, LOC110938605, LOC110940374, LOC118482729